Pathway: Arginine biosynthesis - Burkholderia seminalis
KEGG pathway bsem00220
Organism: Burkholderia seminalis (Prokaryotes > Bacteria > Betaproteobacteria > Burkholderia)
Genes are placed on KEGG's reference pathway by orthology. The organism may not use every step.
Class: Metabolism > Amino acid metabolism

[Ornithine biosynthesis, glutamate => ornithine (module M00028, complete in this genome)]
1) L-Glutamate => N-Acetyl-L-glutamate. Acetyl-CoA + L-Glutamate <=> CoA + N-Acetyl-L-glutamate (R00259, EC 2.3.1.1). Catalysed by amino-acid N-acetyltransferase: WJ12_21620; glutamate N-acetyltransferase / amino-acid N-acetyltransferase: argJ (WJ12_02485); amino-acid N-acetyltransferase: WJ12_10865.
2) N-Acetyl-L-glutamate => N-Acetyl-L-glutamate 5-phosphate. ATP + N-Acetyl-L-glutamate <=> ADP + N-Acetyl-L-glutamate 5-phosphate (R02649, EC 2.7.2.8). Catalysed by acetylglutamate kinase: WJ12_15510, WJ12_22710.
3) N-Acetyl-L-glutamate 5-phosphate => N-Acetyl-L-glutamate 5-semialdehyde. N-Acetyl-L-glutamate 5-semialdehyde + Orthophosphate + NADP+ <=> N-Acetyl-L-glutamate 5-phosphate + NADPH + H+ (R03443, EC 1.2.1.38). Catalysed by N-acetyl-gamma-glutamyl-phosphate reductase: WJ12_01215, WJ12_20685.
4) N-Acetyl-L-glutamate 5-semialdehyde => N-Acetylornithine. N-Acetylornithine + 2-Oxoglutarate <=> N-Acetyl-L-glutamate 5-semialdehyde + L-Glutamate (R02283, EC 2.6.1.11). Catalysed by acetylornithine/N-succinyldiaminopimelate aminotransferase: argD (WJ12_12525).
5) N-Acetylornithine => L-Ornithine. N-Acetylornithine + H2O <=> Acetate + L-Ornithine (R00669, EC 3.5.1.16). Catalysed by acetylornithine deacetylase: WJ12_17270, WJ12_09765. Alternatively: N-Acetylornithine + L-Glutamate <=> L-Ornithine + N-Acetyl-L-glutamate (R02282, EC 2.3.1.35). Catalysed by glutamate N-acetyltransferase / amino-acid N-acetyltransferase: argJ.

[Arginine biosynthesis, ornithine => arginine (module M00844, complete in this genome)]
1) Carbamoyl phosphate + L-Ornithine => L-Citrulline. Carbamoyl phosphate + L-Ornithine <=> Orthophosphate + L-Citrulline (R01398, EC 2.1.3.3). Catalysed by ornithine carbamoyltransferase: WJ12_12830.
2) L-Citrulline + L-Aspartate => N-(L-Arginino)succinate. ATP + L-Citrulline + L-Aspartate <=> AMP + Diphosphate + N-(L-Arginino)succinate (R01954, EC 6.3.4.5). Catalysed by argininosuccinate synthase: WJ12_23770.
3) N-(L-Arginino)succinate => L-Arginine + Fumarate. N-(L-Arginino)succinate <=> Fumarate + L-Arginine (R01086, EC 4.3.2.1). Catalysed by argininosuccinate lyase: WJ12_18400, WJ12_12215.

[Ornithine-ammonia cycle (module M00978, partly present)]
1) Ammonia => L-Glutamine. ATP + L-Glutamate + Ammonia <=> ADP + Orthophosphate + L-Glutamine (R00253, EC 6.3.1.2). Catalysed by glutamine synthetase: WJ12_15005, glnA (WJ12_10830), WJ12_10910, WJ12_30540.
2) L-Glutamine => Carbamoyl phosphate. 2 ATP + L-Glutamine + HCO3- + H2O <=> 2 ADP + Orthophosphate + L-Glutamate + Carbamoyl phosphate (R00575, EC 6.3.5.5). Catalysed by carbamoyl-phosphate synthase large subunit: carB (WJ12_06345); carbamoyl-phosphate synthase small subunit: WJ12_06335.
3) Carbamoyl phosphate => L-Citrulline. Reaction R01398 (WJ12_12830), as in step 1 of module M00844.
4) L-Citrulline => N-(L-Arginino)succinate. Reaction R01954 (WJ12_23770), as in step 2 of module M00844.
5) N-(L-Arginino)succinate => L-Arginine. Reaction R01086 (WJ12_18400, WJ12_12215), as in step 3 of module M00844.
6) L-Arginine => CO2 + Ammonia. Reaction R13308. No gene is listed for this step.

[Further reactions]
* N-Acetyl-L-citrulline => L-Citrulline. N-Acetyl-L-citrulline + H2O <=> Acetate + L-Citrulline (R09107, EC 3.5.1.16). Catalysed by acetylornithine deacetylase: WJ12_17270, WJ12_09765.
* L-Glutamate <=> Ammonia. L-Glutamate + NAD+ + H2O <=> 2-Oxoglutarate + Ammonia + NADH + H+ (R00243, EC 1.4.1.2, 1.4.1.3). Catalysed by glutamate dehydrogenase (NAD(P)+): WJ12_02965; glutamate dehydrogenase: WJ12_29255.
* L-Glutamate <=> Ammonia. L-Glutamate + NADP+ + H2O <=> 2-Oxoglutarate + Ammonia + NADPH + H+ (R00248, EC 1.4.1.3). Catalysed by glutamate dehydrogenase (NAD(P)+): WJ12_02965.
* L-Glutamine => Ammonia. L-Glutamine + H2O <=> L-Glutamate + Ammonia (R00256, EC 3.5.1.2, 6.3.5.5). Catalysed by glutaminase: WJ12_30745; carbamoyl-phosphate synthase large subunit: carB; carbamoyl-phosphate synthase small subunit: WJ12_06335.
* Urea <=> Urea-1-carboxylate. ATP + Urea + HCO3- <=> ADP + Orthophosphate + Urea-1-carboxylate (R00774, EC 6.3.4.6). Catalysed by urea/guanidine carboxylase: WJ12_17615.
* Urea-1-carboxylate => CO2. Urea-1-carboxylate + H2O <=> 2 CO2 + 2 Ammonia (R00005, EC 3.5.1.54). Catalysed by allophanate hydrolase: WJ12_17610.
* Urea => Ammonia + HCO3-. Urea + 2 H2O <=> HCO3- + 2 Ammonia (R13420, EC 3.5.1.5). Catalysed by urease subunit alpha: ureC (WJ12_04120); urease subunit beta: ureB (WJ12_04125); urease subunit gamma: ureA (WJ12_04130).
* 2-Oxoglutarate => L-Glutamate. L-Alanine + 2-Oxoglutarate <=> Pyruvate + L-Glutamate (R00258, EC 2.6.1.2). Catalysed by alanine-synthesizing transaminase: WJ12_09300.

[Compounds on the reference map, across all species]
CO2; Ammonia; L-Glutamate; 2-Oxoglutarate; L-Aspartate; L-Arginine; L-Glutamine; L-Ornithine; Urea; Fumarate; Carbamoyl phosphate; L-Citrulline; N-Acetylornithine; N-Acetyl-L-glutamate; Urea-1-carboxylate; N-Acetyl-L-glutamate 5-semialdehyde; N-(L-Arginino)succinate; N-Acetyl-L-glutamate 5-phosphate; N-Acetyl-L-citrulline; LysW-L-glutamate; LysW-L-glutamyl 5-phosphate; LysW-L-glutamate 5-semialdehyde; LysW-L-ornithine

[Modules complete in this genome]
* Ornithine biosynthesis, glutamate => ornithine (M00028)
* Arginine biosynthesis, ornithine => arginine (M00844)

[Related pathways]
* Citrate cycle (TCA cycle); Pyrimidine metabolism; Alanine, aspartate and glutamate metabolism; Arginine and proline metabolism; D-Amino acid metabolism; Nitrogen metabolism
